L-cysteine biosynthesis in Sclerotinia sclerotiorum 1980 UF-70

Class: Amino-acid biosynthesis. Proteins placed by automatic annotation (unreviewed entries).

Sub-pathway: L-cysteine from L-homocysteine and L-serine
Step 1 of 2: cystathionine beta-synthase (EC 4.2.1.22). Genes: SS1G_08916 (A7EUA9)
  L-homocysteine + L-serine = L,L-cystathionine + H2O [RHEA:10112]
